# Bacterial chemotaxis - Thermaerobacter marianensis
KEGG pathway tmr02030
Organism: Thermaerobacter marianensis (Prokaryotes > Bacteria > Clostridia > Thermaerobacter)
The steps and any description are KEGG's general ones. This genome's genes are matched to them by orthology.
Class: Cellular Processes > Cell motility

[Interactions and regulation (reference wiring, genes placed by orthology)]
- Tmar_1874 [cheA]/Tmar_2098 [cheA] activates Tmar_0990 [cheY]/Tmar_1877 [cheY]/Tmar_2095 [cheY] and Tmar_2099 [cheB] by phosphorylation.
- Tmar_2099 [cheB] activates and inhibits Tmar_1876 [mcp]/Tmar_2091 [mcp]/Tmar_2096 [mcp] by demethylation.
- Tmar_1876 [mcp]/Tmar_2091 [mcp]/Tmar_2096 [mcp] activates the complex of Tmar_1875 [cheW]/Tmar_2097 [cheW] + Tmar_1874 [cheA]/Tmar_2098 [cheA].
- Tmar_0990 [cheY]/Tmar_1877 [cheY]/Tmar_2095 [cheY] acts indirectly on the complex of Tmar_0989 [fliN] + Tmar_0988 [fliM] + Tmar_0979 [fliG].
- The complex of Tmar_0989 [fliN] + Tmar_0988 [fliM] + Tmar_0979 [fliG] acts indirectly on the complex of Tmar_0691 [motA] + Tmar_0692 [motB].
- Tmar_1873 [cheD] activates Tmar_1876 [mcp]/Tmar_2091 [mcp]/Tmar_2096 [mcp].
- Tmar_2100 [cheR] activates and inhibits Tmar_1876 [mcp]/Tmar_2091 [mcp]/Tmar_2096 [mcp] by methylation.
- Tmar_1878 [cheX]/Tmar_2094 [cheX] inhibits Tmar_0990 [cheY]/Tmar_1877 [cheY]/Tmar_2095 [cheY] by dephosphorylation.
- Tmar_0989 [fliN] inhibits Tmar_0990 [cheY]/Tmar_1877 [cheY]/Tmar_2095 [cheY] by dephosphorylation.

[Genes]
- Tmar_1876: methyl-accepting chemotaxis sensory transducer [K03406]
- Tmar_2091: methyl-accepting chemotaxis sensory transducer [K03406]
- Tmar_2096: methyl-accepting chemotaxis sensory transducer [K03406]
- Tmar_1874: CheA signal transduction histidine kinase [K03407; EC 2.7.13.3]
- Tmar_2098: CheA signal transduction histidine kinase [K03407; EC 2.7.13.3]
- Tmar_1875: CheW protein [K03408]
- Tmar_2097: CheW protein [K03408]
- Tmar_0990: response regulator receiver [K03413]
- Tmar_1877: response regulator receiver protein [K03413]
- Tmar_2095: response regulator receiver protein [K03413]
- Tmar_1878: CheC domain protein [K03409]
- Tmar_2094: CheC domain protein [K03409]
- Tmar_2099: response regulator receiver modulated CheB methylesterase [K03412; EC 3.1.1.61, 3.5.1.44]
- Tmar_1873: CheD [K03411; EC 3.5.1.44]
- Tmar_2100: MCP methyltransferase, CheR-type [K00575; EC 2.1.1.80]
- Tmar_0979: flagellar motor switch protein FliG [K02410]
- Tmar_0988: flagellar motor switch protein FliM [K02416]
- Tmar_0989: flagellar motor switch protein FliN [K02417]
- Tmar_0691: MotA/TolQ/ExbB proton channel [K02556]
- Tmar_0692: OmpA/MotB domain protein [K02557]
